Organism: Podiceps cristatus. Proteins placed by automatic annotation (unreviewed entries).

Sub-pathway: (R)-noradrenaline from dopamine
Step 1 of 1: dopamine beta-monooxygenase (EC 1.14.17.1). Genes: N338_07594 (A0A094NQR1)
  dopamine + 2 L-ascorbate + O2 = (R)-noradrenaline + 2 monodehydro-L-ascorbate radical + H2O [RHEA:19117]

Pathway: (R)-noradrenaline biosynthesis (catecholamine biosynthesis) in Podiceps cristatus.
